Lipoprotein biosynthesis (diacylglyceryl transfer) in Trinickia violacea

Class: Protein modification. Proteins placed by automatic annotation (unreviewed entries).

Member: phosphatidylglycerol--prolipoprotein diacylglyceryl transferase (EC 2.5.1.145). Genes: lgt (FAZ95_04830, A0A4P8IL28)
  L-cysteinyl-[prolipoprotein] + a 1,2-diacyl-sn-glycero-3-phospho-(1'-sn-glycerol) = an S-1,2-diacyl-sn-glyceryl-L-cysteinyl-[prolipoprotein] + sn-glycerol 1-phosphate + H(+) [RHEA:56712]
